L-proline biosynthesis in Cardiobacterium hominis ATCC 15826

Class: Amino-acid biosynthesis. Proteins placed by automatic annotation (unreviewed entries).

Sub-pathway: L-proline from L-glutamate 5-semialdehyde
Step 1 of 1: pyrroline-5-carboxylate reductase (EC 1.5.1.2). Genes: proC (HMPREF0198_1745, C8NB67)
  L-proline + NADP(+) = (S)-1-pyrroline-5-carboxylate + NADPH + 2 H(+) [RHEA:14109]
  L-proline + NAD(+) = (S)-1-pyrroline-5-carboxylate + NADH + 2 H(+) [RHEA:14105]
